KBase model GCF_000015225.1: Pantothenate and CoA biosynthesis
Organism: Thermofilum pendens Hrk 5
10 reactions and 3 genes.
The model file names no subsystems; reactions are grouped by the subsystem or pathway that their identifiers have in BiGG, VMH, KEGG or MetaCyc, so a group may be only a fragment of its pathway.

1. ATP:pantothenate 4'-phosphotransferase, EC 2.7.1.33
   ATP + PAN ⇌ ADP + H+ + 4-phosphopantothenate  (cytosol)
   Genes: TPEN_RS05415

2. (R)-4'-Phosphopantothenate:L-cysteine ligase, EC 6.3.2.5, 6.3.2.51
   ATP + L-Cysteine + 4-phosphopantothenate → PPi + AMP + 2 H+ + (R)-4'-Phosphopantothenoyl-L-cysteine  (cytosol)

3. N-[(R)-4'-Phosphopantothenoyl]-L-cysteine carboxy-lyase, EC 4.1.1.36
   H+ + (R)-4'-Phosphopantothenoyl-L-cysteine → CO2 + Phosphopantetheine  (cytosol)

4. ATP:pantetheine-4'-phosphate adenylyltransferase, EC 2.7.7.3
   ATP + Phosphopantetheine ⇌ PPi + Dephospho-CoA  (cytosol)
   Genes: TPEN_RS02105

5. ATP:dephospho-CoA 3'-phosphotransferase, EC 2.7.1.24
   ATP + Dephospho-CoA → ADP + CoA + H+  (cytosol)
   Genes: TPEN_RS03590

6. [Acyl-carrier-protein] 4'-pantetheine-phosphohydrolase, EC 3.1.4.14
   2 H+ + Phosphopantetheine + apo-ACP → H2O + ACP  (cytosol)

7. pyruvate:pyruvate acetaldehydetransferase (decarboxylating), EC 2.2.1.6
   2 Pyruvate + H+ → CO2 + ALCTT  (cytosol)

8. 2,3-Dihydroxy-3-methylbutanoate:NADP+ oxidoreductase (isomerizing), EC 1.1.1.86
   NADPH + H+ + ALCTT → NADP + 2,3-Dihydroxy-isovalerate  (cytosol)

9. 2,3-Dihydroxy-3-methylbutanoate hydro-lyase, EC 4.2.1.9
   2,3-Dihydroxy-isovalerate → H2O + 3-Methyl-2-oxobutanoate  (cytosol)

10. (R)-Pantoate:NADP+ 2-oxidoreductase, EC 1.1.1.169
   NADPH + H+ + 2-Dehydropantoate → NADP + Pantoate  (cytosol)